# Vesicle trafficking > Golgi-ER retrograde trafficking > protein cargo receptor activities

Organism: Cardamine hirsuta
Source: MapMan bin assignment (PLAZA 5.0)

Vesicle trafficking > Golgi-ER retrograde trafficking > protein cargo receptor activities > cargo receptor (ERV-A) (3):
- CARHR022550
- CARHR034660
- CARHR098190

Vesicle trafficking > Golgi-ER retrograde trafficking > protein cargo receptor activities > cargo receptor (ERV-B) (1):
- CARHR098190

Vesicle trafficking > Golgi-ER retrograde trafficking > protein cargo receptor activities > cargo receptor (PDI-C) (3):
CARHR234730, CARHR096350, CARHR040990

Vesicle trafficking > Golgi-ER retrograde trafficking > protein cargo receptor activities > K/HDEL-signature cargo receptor (ERD2) (3):
- CARHR101320
- CARHR028650
- CARHR028660

Vesicle trafficking > Golgi-ER retrograde trafficking > protein cargo receptor activities > membrane protein cargo receptor (RER1) (4):
CARHR108770, CARHR292950, CARHR247480, CARHR112550

Identifier: 22.2.2
Parent bin: Vesicle trafficking > Golgi-ER retrograde trafficking
Child terms with annotated genes: Vesicle trafficking > Golgi-ER retrograde trafficking > protein cargo receptor activities > cargo receptor (ERV-A) (3); Vesicle trafficking > Golgi-ER retrograde trafficking > protein cargo receptor activities > cargo receptor (ERV-B) (1); Vesicle trafficking > Golgi-ER retrograde trafficking > protein cargo receptor activities > cargo receptor (PDI-C) (3); Vesicle trafficking > Golgi-ER retrograde trafficking > protein cargo receptor activities > K/HDEL-signature cargo receptor (ERD2) (3); Vesicle trafficking > Golgi-ER retrograde trafficking > protein cargo receptor activities > membrane protein cargo receptor (RER1) (4)
